Organism: Helianthus annuus
Source: MapMan bin assignment (PLAZA 5.0)

Complex (5):
HanXRQChr14g0451961, HanXRQChr17g0569701, HanXRQChr15g0488141, HanXRQCPg0580321, HanXRQChr10g0287121

Channel (1):
HanXRQChr08g0228441

Co-chaperone (4):
HanXRQChr02g0036561, HanXRQChr02g0036751, HanXRQChr02g0036761, HanXRQChr04g0102091

AAA-ATPase motor complex (61):
HanXRQChr14g0448051, HanXRQChr00c0434g0574671, HanXRQChr11g0326541, HanXRQChr00c0788g0577401, HanXRQChr01g0020161, HanXRQChr15g0493481, HanXRQChr11g0333821, HanXRQChr00c0533g0575561, HanXRQChr00c0454g0574911, HanXRQChr17g0569651, HanXRQChr13g0416601, HanXRQChr00c0524g0575411, HanXRQChr11g0327091, HanXRQChr00c0593g0576441, HanXRQChr00c0634g0576601, HanXRQChr00c0451g0574821, HanXRQChr07g0200121, HanXRQChr16g0501241, HanXRQChr00c0634g0576591, HanXRQChr00c0394g0574511, HanXRQChr14g0439421, HanXRQChr09g0270821, HanXRQChr04g0127421, HanXRQChr00c0349g0573991, HanXRQChr00c0788g0577391,
HanXRQChr05g0152341, HanXRQChr00c0165g0572211, HanXRQChr10g0317961, HanXRQChr00c0572g0575981, HanXRQChr11g0336121, HanXRQChr04g0127431, HanXRQChr11g0333811, HanXRQChr00c0533g0575551, HanXRQChr00c0126g0571771, HanXRQChr03g0078201, HanXRQChr15g0474951, HanXRQChr00c0533g0575541, HanXRQChr13g0418951, HanXRQChr10g0284471, HanXRQCPg0580471, HanXRQChr15g0472891, HanXRQChr00c0585g0576211, HanXRQChr00c0392g0574461, HanXRQChr11g0321171, HanXRQChr02g0043601, HanXRQChr00c0434g0574681, HanXRQChr00c0585g0576231, HanXRQChr05g0152501, HanXRQCPg0580251, HanXRQChr00c0349g0573981,
HanXRQChr08g0235731, HanXRQChr13g0413621, HanXRQChr11g0336111, HanXRQChr11g0336101, HanXRQChr11g0333801, HanXRQChr13g0416591, HanXRQChr00c0392g0574451, HanXRQChr12g0369911, HanXRQChr11g0336131, HanXRQChr00c0585g0576241, HanXRQChr09g0263351

Redox regulon complex (13):
HanXRQChr05g0137661, HanXRQChr06g0165901, HanXRQChr03g0086791, HanXRQChr03g0086771, HanXRQChr10g0304191, HanXRQChr04g0117791, HanXRQChr17g0533591, HanXRQChr16g0505051, HanXRQChr03g0086841, HanXRQChr10g0309121, HanXRQChr03g0086811, HanXRQChr17g0536341, HanXRQChr15g0494021

Regulatory factor (2):
HanXRQChr09g0267661, HanXRQChr14g0436511

Interconnecting (1):
HanXRQChr08g0221141

MapMan bin: Protein translocation > chloroplast > inner envelope TIC translocation system
Identifier: 23.1.3
Parent bin: Protein translocation > chloroplast
Child terms with annotated genes: Protein translocation > chloroplast > inner envelope TIC translocation system > TIC-20 complex (5); Protein translocation > chloroplast > inner envelope TIC translocation system > translocation channel (Tic110) (1); Protein translocation > chloroplast > inner envelope TIC translocation system > co-chaperone (Tic40) (4); Protein translocation > chloroplast > inner envelope TIC translocation system > AAA-ATPase motor complex (61); Protein translocation > chloroplast > inner envelope TIC translocation system > redox regulon complex (13); Protein translocation > chloroplast > inner envelope TIC translocation system > regulatory factor (Tic22) (2); Protein translocation > chloroplast > inner envelope TIC translocation system > TOC-TIC interconnecting protein (Tic236) (1)
